Glycine biosynthesis in Bifidobacterium aemilianum

Class: Amino-acid biosynthesis. Proteins placed by automatic annotation (unreviewed entries).

Sub-pathway: glycine from L-serine
Step 1 of 1: glycine hydroxymethyltransferase (EC 2.1.2.1). Genes: glyA (CRD60_03085, A0A366K9Y8)
  (6R)-5,10-methylene-5,6,7,8-tetrahydrofolate + glycine + H2O = (6S)-5,6,7,8-tetrahydrofolate + L-serine [RHEA:15481]
